L-lysine biosynthesis via DAP pathway in Tsukamurella asaccharolytica

Class: Amino-acid biosynthesis. Proteins placed by automatic annotation (unreviewed entries).

Sub-pathway: (S)-tetrahydrodipicolinate from L-aspartate
Step 1 of 4: aspartate kinase (EC 2.7.2.4). Genes: FK529_05065 (A0A5C5RF34)
  L-aspartate + ATP = 4-phospho-L-aspartate + ADP [RHEA:23776]
Step 2 of 4: aspartate-semialdehyde dehydrogenase (EC 1.2.1.11). Genes: asd (FK529_05060, A0A5C5RCS3)
  L-aspartate 4-semialdehyde + phosphate + NADP(+) = 4-phospho-L-aspartate + NADPH + H(+) [RHEA:24284]
Step 3 of 4: 4-hydroxy-tetrahydrodipicolinate synthase (EC 4.3.3.7). Genes: dapA (FK529_07010, A0A5C5RBL3), dapA (FK529_08735, A0A5C5RCQ5)
  L-aspartate 4-semialdehyde + pyruvate = (2S,4S)-4-hydroxy-2,3,4,5-tetrahydrodipicolinate + H2O + H(+) [RHEA:34171]
Step 4 of 4: 4-hydroxy-tetrahydrodipicolinate reductase (EC 1.17.1.8). Genes: dapB (FK529_08870, A0A5C5RBR3)
  (S)-2,3,4,5-tetrahydrodipicolinate + NADP(+) + H2O = (2S,4S)-4-hydroxy-2,3,4,5-tetrahydrodipicolinate + NADPH + H(+) [RHEA:35331]
  (S)-2,3,4,5-tetrahydrodipicolinate + NAD(+) + H2O = (2S,4S)-4-hydroxy-2,3,4,5-tetrahydrodipicolinate + NADH + H(+) [RHEA:35323]

Sub-pathway: LL-2,6-diaminopimelate from (S)-tetrahydrodipicolinate (succinylase route)
Step 1 of 3: 2,3,4,5-tetrahydropyridine-2,6-dicarboxylate N-succinyltransferase (EC 2.3.1.117). Genes: dapD (FK529_16830, A0A5C5R677)
  (S)-2,3,4,5-tetrahydrodipicolinate + succinyl-CoA + H2O = (S)-2-succinylamino-6-oxoheptanedioate + CoA [RHEA:17325]

Sub-pathway: DL-2,6-diaminopimelate from LL-2,6-diaminopimelate
Step 1 of 1: diaminopimelate epimerase (EC 5.1.1.7). Genes: dapF (FK529_08595, A0A5C5RAZ3)
  (2S,6S)-2,6-diaminopimelate = meso-2,6-diaminopimelate [RHEA:15393]

Sub-pathway: L-lysine from DL-2,6-diaminopimelate
Step 1 of 1: diaminopimelate decarboxylase (EC 4.1.1.20). Genes: lysA (FK529_18715, A0A5C5R500)
  meso-2,6-diaminopimelate + H(+) = L-lysine + CO2 [RHEA:15101]
